One subsystem of Path2Models BMID000000140573, a genome-scale metabolic model of Coccidioides posadasii (strain C735): 1 reaction and 2 genes.
The model assigns no subsystems; reactions are grouped by the KEGG pathway of their KEGG reaction, so a group may be only a fragment of its pathway. Arrows are two-way because the pipeline did not curate directions.

- H2O + perillyl aldehyde + NAD(+) ⇌ 2 H(+) + NADH(2-) + perillate in the intracellular. Aldehyde:NAD+ oxidoreductase (EC 1.2.1.3), encoded by CPC735_022760 or CPC735_023850. KEGG R06366.

Genes: CPC735_022760, CPC735_023850

Subsystem: Limonene and pinene degradation